Isopentenyl diphosphate biosynthesis via DXP pathway in Rhizobium altiplani

Class: Isoprenoid biosynthesis. Proteins placed by automatic annotation (unreviewed entries).

Sub-pathway: isopentenyl diphosphate from 1-deoxy-D-xylulose 5-phosphate
Step 1 of 6: 1-deoxy-D-xylulose-5-phosphate reductoisomerase (EC 1.1.1.267). Genes: dxr (AS026_20970, A0A109J4D0)
  2-C-methyl-D-erythritol 4-phosphate + NADP(+) = 1-deoxy-D-xylulose 5-phosphate + NADPH + H(+) [RHEA:13717]
Step 3 of 6: 4-(cytidine 5'-diphospho)-2-C-methyl-D-erythritol kinase (EC 2.7.1.148). Genes: ispE (AS026_04720, A0A125Q814)
  4-CDP-2-C-methyl-D-erythritol + ATP = 4-CDP-2-C-methyl-D-erythritol 2-phosphate + ADP + H(+) [RHEA:18437]
Step 4 of 6: 2-C-methyl-D-erythritol 2,4-cyclodiphosphate synthase (EC 4.6.1.12); 2-C-methyl-D-erythritol 4-phosphate cytidylyltransferase (EC 2.7.7.60). Genes: ispDF (AS026_22830, A0A109J3E8)
  4-CDP-2-C-methyl-D-erythritol 2-phosphate = 2-C-methyl-D-erythritol 2,4-cyclic diphosphate + CMP [RHEA:23864]
  2-C-methyl-D-erythritol 4-phosphate + CTP + H(+) = 4-CDP-2-C-methyl-D-erythritol + diphosphate [RHEA:13429]
Step 5 of 6: (E)-4-hydroxy-3-methylbut-2-enyl-diphosphate synthase (flavodoxin) (EC 1.17.7.3). Genes: ispG (AS026_17370, A0A109J8K6)
  (2E)-4-hydroxy-3-methylbut-2-enyl diphosphate + oxidized [flavodoxin] + H2O + 2 H(+) = 2-C-methyl-D-erythritol 2,4-cyclic diphosphate + reduced [flavodoxin] [RHEA:43604]
Step 6 of 6: 4-hydroxy-3-methylbut-2-enyl diphosphate reductase (EC 1.17.7.4). Genes: ispH (AS026_04355, A0A109JPQ3)
  dimethylallyl diphosphate + 2 oxidized [2Fe-2S]-[ferredoxin] + H2O = (2E)-4-hydroxy-3-methylbut-2-enyl diphosphate + 2 reduced [2Fe-2S]-[ferredoxin] + 2 H(+) [RHEA:24825]
  isopentenyl diphosphate + 2 oxidized [2Fe-2S]-[ferredoxin] + H2O = (2E)-4-hydroxy-3-methylbut-2-enyl diphosphate + 2 reduced [2Fe-2S]-[ferredoxin] + 2 H(+) [RHEA:24488]
